A KEGG organism pathway
Organism: Thermobacillus composti (Prokaryotes > Bacteria > Bacilli > Thermobacillus)
Genes are placed on KEGG's reference pathway by orthology. The organism may not use every step.

Genes:
* Theco_0562: 5,10-methenyltetrahydrofolate synthetase [K01934; EC 6.3.3.2]
* Theco_1713: dihydrofolate reductase [K00287; EC 1.5.1.3]
* Theco_3880: glycine/serine hydroxymethyltransferase [K00600; EC 2.1.2.1]
* Theco_1714: thymidylate synthase [K00560; EC 2.1.1.45]
* Theco_3465: thymidylate synthase [K00560; EC 2.1.1.45]
* Theco_1742: 5-methyltetrahydrofolate--homocysteine methyltransferase [K00548; EC 2.1.1.13]

The pathway described above: Folate transport and metabolism - Thermobacillus composti
KEGG pathway tco04981
Class: Organismal Systems > Digestive system
